One subsystem of AGORA2 Anaeroglobus geminatus F0357, a genome-scale metabolic model of Anaeroglobus geminatus F0357, version 2.01: 5 reactions and 4 genes.

1. D-Fructose 1-Phosphate D-Glyceraldehyde-3-Phosphate-Lyase, EC 4.1.2.13
   D-Fructose 1-phosphate ⇌ Dihydroxyacetone phosphate + D-Glyceraldehyde  (cytosol)
   Genes: HMPREF0080_RS02810
   Rhea 30854; KEGG R02568; MetaNetX MNXR99460

2. Rhamnulose-1-phosphate aldolase, EC 4.1.2.19
   L-Rhamnulose 1-phosphate ⇌ Dihydroxyacetone phosphate + (S)-lactaldehyde  (cytosol)
   Genes: HMPREF0080_RS01580
   MetaNetX MNXR84117

3. Hexokinase (D-Mannose:ATP), EC 2.7.1.1, 2.7.1.7
   ATP + D-Mannose → ADP + H+ + D-Mannose 6-phosphate  (cytosol)
   Rhea 11031; KEGG R01326; MetaNetX MNXR95795

4. Mannose-6-Phosphate Isomerase, EC 5.3.1.8
   D-Mannose 6-phosphate ⇌ D-Fructose 6-phosphate  (cytosol)
   Genes: HMPREF0080_RS03295
   KEGG R01819; MetaNetX MNXR101382

5. Phosphomannomutase, EC 5.4.2.8
   D-Mannose 1-phosphate ⇌ D-Mannose 6-phosphate  (cytosol)
   Genes: HMPREF0080_RS07495
   Rhea 11143; KEGG R01818; MetaNetX MNXR101729

Subsystem: Fructose and mannose metabolism